Carbohydrate metabolism > nucleotide sugar biosynthesis > UDP-D-galacturonic acid biosynthesis > salvage biosynthesis > galacturonokinase
Solanum lycopersicum, MapMan bin assignment (PLAZA 5.0)

Identifier: 3.13.4.2.1
Parent bin: Carbohydrate metabolism > nucleotide sugar biosynthesis > UDP-D-galacturonic acid biosynthesis > salvage biosynthesis

Genes assigned to this bin (2):
- LOC101250610 (galacturonokinase)
- Solyc09g031880.3
